A KEGG organism pathway
Organism: Burkholderia latens (Prokaryotes > Bacteria > Betaproteobacteria > Burkholderia)
The steps and any description are KEGG's general ones. This genome's genes are matched to them by orthology.

[Reaction sequence 1]
1. Choline => Betaine aldehyde. Choline + Acceptor <=> Betaine aldehyde + Reduced acceptor (R01025, EC 1.1.99.1). Catalysed by choline dehydrogenase: WK25_27700.
2. Betaine aldehyde => Betaine. Betaine aldehyde + NAD+ + H2O <=> Betaine + NADH + 2 H+ (R02565, EC 1.2.1.8). Catalysed by betaine-aldehyde dehydrogenase: WK25_20230, WK25_27695. Alternatively: Betaine aldehyde + NADP+ + H2O <=> Betaine + NADPH + 2 H+ (R02566, EC 1.2.1.8). Catalysed by betaine-aldehyde dehydrogenase: WK25_20230, WK25_27695.

[Reaction sequence 2 (genes listed for only part of it)]
1. Tetrahydrofolate <=> 5,10-Methylenetetrahydrofolate. 5,10-Methylenetetrahydrofolate + Glycine + H2O <=> Tetrahydrofolate + L-Serine (R00945, EC 2.1.2.1). Catalysed by glycine hydroxymethyltransferase: glyA (WK25_03730), WK25_15875, glyA (WK25_20310), glyA (WK25_27625).
2. 5,10-Methylenetetrahydrofolate <=> 5,10-Methenyltetrahydrofolate. 5,10-Methylenetetrahydrofolate + NADP+ <=> 5,10-Methenyltetrahydrofolate + NADPH (R01220, EC 1.5.1.5). Catalysed by methylenetetrahydrofolate dehydrogenase (NADP+) / methenyltetrahydrofolate cyclohydrolase: WK25_10370.
3. 5,10-Methenyltetrahydrofolate <=> 10-Formyltetrahydrofolate. 5,10-Methenyltetrahydrofolate + H2O <=> 10-Formyltetrahydrofolate + H+ (R01655, EC 3.5.4.9). Catalysed by methylenetetrahydrofolate dehydrogenase (NADP+) / methenyltetrahydrofolate cyclohydrolase: WK25_10370.
4. 10-Formyltetrahydrofolate <=> Tetrahydrofolate. Reaction R00943. No gene is listed for this step.

[Reaction sequence 3 (genes listed for only part of it)]
1. L-Methionine => S-Adenosyl-L-methionine. Orthophosphate + Diphosphate + S-Adenosyl-L-methionine <=> ATP + L-Methionine + H2O (R00177, EC 2.5.1.6). Catalysed by S-adenosylmethionine synthetase: WK25_14960.
2. S-Adenosyl-L-methionine => S-Adenosyl-L-homocysteine. Reaction R04858. No gene is listed for this step.
3. S-Adenosyl-L-homocysteine => L-Homocysteine. S-Adenosyl-L-homocysteine + H2O <=> Adenosine + L-Homocysteine (R00192, EC 3.13.2.1). Catalysed by adenosylhomocysteinase: WK25_01370.
4. L-Serine + L-Homocysteine => L-Cystathionine. Reaction R01290. No gene is listed for this step.

[Further reactions]
* 5-Methyltetrahydrofolate <=> Tetrahydrofolate. 5-Methyltetrahydrofolate + L-Homocysteine <=> Tetrahydrofolate + L-Methionine (R00946, EC 2.1.1.13). Catalysed by 5-methyltetrahydrofolate--homocysteine methyltransferase: WK25_14110, WK25_14115.
* Tetrahydrofolate <=> 5,10-Methylenetetrahydrofolate. [Protein]-S8-aminomethyldihydrolipoyllysine + Tetrahydrofolate <=> Dihydrolipoylprotein + 5,10-Methylenetetrahydrofolate + Ammonia (R04125, EC 2.1.2.10). Catalysed by glycine cleavage system T protein (aminomethyltransferase): WK25_01980.
* 5,10-Methylenetetrahydrofolate <=> Dihydrofolate. dUMP + 5,10-Methylenetetrahydrofolate <=> Dihydrofolate + dTMP (R02101, EC 2.1.1.45). Catalysed by thymidylate synthase: thyA (WK25_05135).
* Dihydrofolate <=> Tetrahydrofolate. Tetrahydrofolate + NAD+ <=> Dihydrofolate + NADH + H+ (R00936, EC 1.5.1.3). Catalysed by dihydrofolate reductase: WK25_05120.
* Dihydrofolate <=> Tetrahydrofolate. Tetrahydrofolate + NADP+ <=> Dihydrofolate + NADPH + H+ (R00939, EC 1.5.1.3). Catalysed by dihydrofolate reductase: WK25_05120.
* 5,10-Methylenetetrahydrofolate => 5-Methyltetrahydrofolate. 5-Methyltetrahydrofolate + NAD+ <=> 5,10-Methylenetetrahydrofolate + NADH + H+ (R07168, EC 1.5.1.54). Catalysed by methylenetetrahydrofolate reductase (NADH): WK25_01360.
* 5,10-Methenyltetrahydrofolate => Folinic acid. Folinic acid <=> 5,10-Methenyltetrahydrofolate + H2O (R02300, EC 2.1.2.10). Catalysed by glycine cleavage system T protein (aminomethyltransferase): WK25_01980.
* Folinic acid => 5,10-Methenyltetrahydrofolate. ATP + Folinic acid + H+ <=> ADP + Orthophosphate + 5,10-Methenyltetrahydrofolate (R02301, EC 6.3.3.2). Catalysed by 5-formyltetrahydrofolate cyclo-ligase: WK25_14700.
* 5,10-Methenyltetrahydrofolate => Tetrahydrofolate. 5'-Phosphoribosylglycinamide + 5,10-Methenyltetrahydrofolate + H2O <=> 5'-Phosphoribosyl-N-formylglycinamide + Tetrahydrofolate (R04326, EC 2.1.2.2). Catalysed by phosphoribosylglycinamide formyltransferase 1: WK25_12175.
* 10-Formyltetrahydrofolate => Tetrahydrofolate. 10-Formyltetrahydrofolate + H2O <=> Formate + Tetrahydrofolate (R00944, EC 3.5.1.10). Catalysed by formyltetrahydrofolate deformylase: purU (WK25_13405), WK25_27570.
* 10-Formyltetrahydrofolate <=> Tetrahydrofolate. 10-Formyltetrahydrofolate + 5'-Phosphoribosylglycinamide <=> Tetrahydrofolate + 5'-Phosphoribosyl-N-formylglycinamide (R04325, EC 2.1.2.2). Catalysed by phosphoribosylglycinamide formyltransferase 1: WK25_12175.
* 10-Formyltetrahydrofolate <=> Tetrahydrofolate. 10-Formyltetrahydrofolate + 1-(5'-Phosphoribosyl)-5-amino-4-imidazolecarboxamide <=> Tetrahydrofolate + 1-(5'-Phosphoribosyl)-5-formamido-4-imidazolecarboxamide (R04560, EC 2.1.2.3). Catalysed by phosphoribosylaminoimidazolecarboxamide formyltransferase / IMP cyclohydrolase: purH (WK25_03315).
* Folate => Tetrahydrofolate. Tetrahydrofolate + 2 NAD+ <=> Folate + 2 NADH + 2 H+ (R00937, EC 1.5.1.3). Catalysed by dihydrofolate reductase: WK25_05120.
* Folate => Tetrahydrofolate. Tetrahydrofolate + 2 NADP+ <=> Folate + 2 NADPH + 2 H+ (R00940, EC 1.5.1.3). Catalysed by dihydrofolate reductase: WK25_05120.
* Folate <=> Dihydrofolate. Dihydrofolate + NAD+ <=> Folate + NADH + H+ (R02235, EC 1.5.1.3). Catalysed by dihydrofolate reductase: WK25_05120.
* Folate <=> Dihydrofolate. Dihydrofolate + NADP+ <=> Folate + NADPH + H+ (R02236, EC 1.5.1.3). Catalysed by dihydrofolate reductase: WK25_05120.

[Other genes on the map]
* WK25_01990: glycine dehydrogenase (aminomethyl-transferring) [K00281; EC 1.4.4.2]
* WK25_06230: dihydrolipoamide dehydrogenase [K00382; EC 1.8.1.4]
* WK25_07455: dihydrolipoamide dehydrogenase [K00382; EC 1.8.1.4]
* WK25_10345: dihydrolipoamide dehydrogenase [K00382; EC 1.8.1.4]
* WK25_01985: glycine cleavage system protein H [K02437]

The pathway described above: One carbon pool by folate - Burkholderia latens
KEGG pathway blat00670
Class: Metabolism > Metabolism of cofactors and vitamins

[Modules complete in this genome]
* Tetrahydrofolate biosynthesis, GTP => THF (M00126)
* Betaine biosynthesis, choline => betaine (M00555)
* Glycine cleavage system (M00621)
